S-adenosyl-L-methionine biosynthesis in Aggregatimonas sangjinii

Class: Amino-acid biosynthesis. Proteins placed by automatic annotation (unreviewed entries).

Sub-pathway: S-adenosyl-L-methionine from L-methionine
Step 1 of 1: methionine adenosyltransferase (EC 2.5.1.6). Genes: metK (FGM00_02055, A0A5B7SPL5)
  L-methionine + ATP + H2O = S-adenosyl-L-methionine + phosphate + diphosphate [RHEA:21080]
